MapMan bin: Protein homeostasis > protein quality control
Species: Miscanthus sinensis
Database: MapMan bin assignment (PLAZA 5.0)
Identifier: 19.1
Parent bin: Protein homeostasis
Child terms with annotated genes: Protein homeostasis > protein quality control > ER Quality Control (ERQC) machinery (44); Protein homeostasis > protein quality control > ribosome-associated chaperone activities (17); Protein homeostasis > protein quality control > mitochondrial Hsp70 chaperone system (14); Protein homeostasis > protein quality control > plastidial Hsp70 chaperone system (14); Protein homeostasis > protein quality control > cytosolic  Hsp70 chaperone system (57); Protein homeostasis > protein quality control > Hsp90 chaperone system (27); Protein homeostasis > protein quality control > Hsp60 chaperone system (29); Protein homeostasis > protein quality control > smallHsp holdase chaperone activities (21)

Protein homeostasis > protein quality control > ER Quality Control (ERQC) machinery (44):
- Misin01G017900
- Misin01G018100
- Misin01G383300
- Misin02G003900
- Misin02G004100
- Misin03G067000
- Misin03G134600
- Misin03G163700
- Misin03G223300
- Misin04G088400
- Misin04G156000
- Misin04G244300
- Misin05G290200
- Misin05G358900
- Misin06G138200
- Misin06G356200
- Misin07G299900
- Misin07G334900
- Misin07G464400
- Misin07G484600
- Misin07G498400
- Misin07G533500
- Misin08G259200
- Misin08G268500
- Misin08G275600
- Misin08G317600
- Misin11G065400
- Misin12G073800
- Misin13G116900
- Misin16G061600
- Misin16G064800
- Misin16G064900
- Misin16G088100
- Misin16G193600
- Misin17G062400
- Misin17G081700
- Misin17G081800
- Misin17G091700
- Misin17G194800
- Misin18G230500
- Misin19G271900
- MisinT007300
- MisinT049900
- MisinT100800

Protein homeostasis > protein quality control > ribosome-associated chaperone activities (17):
Misin01G005300, Misin01G197200, Misin01G284400, Misin01G352200, Misin01G516300, Misin02G274400, Misin02G348600, Misin02G493300, Misin02G493900, Misin02G509700, Misin07G263400, Misin12G049800, Misin13G165500, Misin14G095600, Misin15G115500, Misin16G032400, MisinT524500

Protein homeostasis > protein quality control > mitochondrial Hsp70 chaperone system (14):
Misin18G095300, Misin03G130000, Misin13G079000, MisinT468000, Misin04G144800, Misin04G200000, Misin04G230900, Misin15G073300, MisinT372100, Misin14G050900, Misin01G176100, Misin18G006600, Misin02G180400, Misin19G094900

Protein homeostasis > protein quality control > plastidial Hsp70 chaperone system (14):
- Misin01G119000
- Misin01G431700
- Misin02G107000
- Misin02G435900
- Misin07G175400
- Misin07G405500
- Misin07G531200
- Misin08G197500
- Misin08G315400
- Misin11G079900
- Misin12G082100
- Misin13G019400
- Misin14G080600
- Misin15G102100

Protein homeostasis > protein quality control > cytosolic  Hsp70 chaperone system (57):
Misin02G014500, Misin01G398900, Misin06G317700, Misin07G357600, Misin01G399900, Misin03G212300, Misin02G408300, Misin02G013200, Misin05G242300, Misin05G002600, Misin16G226900, Misin11G216200, Misin06G246100, Misin01G056700, Misin08G164200, Misin19G016600, Misin11G167100, Misin17G162500, Misin13G178000, Misin17G031100, Misin07G236700, Misin16G164500, Misin08G225600, Misin08G025200, Misin01G025100,
Misin13G033900, Misin01G434000, Misin02G112800, Misin07G323600, Misin02G041500, Misin12G185400, Misin07G252000, Misin06G311400, Misin02G410800, Misin16G040100, Misin02G409100, Misin14G109700, Misin16G219200, Misin15G144300, Misin05G344000, MisinT387500, MisinT366700, Misin08G120300, Misin02G433500, Misin05G321700, Misin04G012500, Misin17G239000, Misin05G006400, Misin07G435500, Misin18G009700,
Misin13G157200, Misin01G026700, Misin17G222200, Misin13G091200, Misin01G402300, Misin04G232400, Misin07G162500

Protein homeostasis > protein quality control > Hsp90 chaperone system (27):
Misin07G223000, Misin01G340000, MisinT248600, Misin06G084200, Misin04G217400, Misin12G005800, Misin01G146300, Misin07G203100, Misin19G264800, Misin07G327300, Misin06G194100, Misin13G095500, Misin04G225400, Misin05G083200, Misin05G204900, Misin13G189600, Misin18G268000, Misin13G196900, Misin04G225100, Misin02G116900, Misin14G101000, Misin02G332200, MisinT248400, Misin05G405300, Misin11G002300,
Misin15G120100, Misin03G193600

Protein homeostasis > protein quality control > Hsp60 chaperone system (29):
- MisinT312100
- Misin01G211300
- Misin16G001700
- Misin19G012700
- Misin07G338000
- Misin01G343000
- Misin18G018700
- Misin01G276400
- Misin17G112500
- Misin01G485300
- Misin07G003600
- MisinT057300
- Misin17G217700
- Misin18G063100
- Misin02G268200
- Misin19G078200
- Misin04G124100
- MisinT361600
- Misin04G199100
- Misin02G207000
- Misin04G374000
- Misin03G179600
- Misin08G285000
- Misin02G415600
- Misin03G362400
- Misin16G216400
- Misin07G512700
- Misin16G103700
- Misin03G122900

Protein homeostasis > protein quality control > smallHsp holdase chaperone activities (21):
Misin07G513900, Misin05G079600, MisinT351900, Misin02G412200, Misin01G308000, Misin01G404800, Misin16G190700, Misin04G302100, Misin01G404900, Misin05G041700, Misin17G190900, Misin05G079800, Misin01G452500, Misin05G041600, Misin02G415700, MisinT528600, Misin02G391800, Misin12G093600, Misin08G286500, Misin08G301900, Misin09G087100
